Organism: Labilibaculum antarcticum SPP2, genome GCF_002356295.1 (Bacteroidota); 6 of 11 orthologous groups of one pathway present.

- ThiC, 4-amino-2-methyl-5-hydroxymethylpyrimidine (HMP) synthase ThiC (COG0422; EC 4.1.99.17): ALGA_RS19295 (WP_096432034.1, 424 aa)
- ThiD, Hydroxymethylpyrimidine/phosphomethylpyrimidine kinase (COG0351; EC 2.7.1.49;EC 2.7.4.7): ALGA_RS19300 (WP_096432036.1, 248 aa)
- ThiE, Thiamine monophosphate synthase (COG0352; EC 2.5.1.3): ALGA_RS19290 (WP_096432032.1, 203 aa)
- ThiH, 2-iminoacetate synthase ThiH (COG1060; EC 4.1.99.19): ALGA_RS13445 (WP_096429816.1, 477 aa)
- ThiL, Thiamine monophosphate kinase (COG0611; EC 2.7.4.16): ALGA_RS10395 (WP_096429253.1, 350 aa)
- ThiN, Thiamine pyrophosphokinase (COG1564; EC 2.7.6.2): ALGA_RS04885 (WP_096428265.1, 205 aa)
Not found in this genome: ThiS (COG2104), ThiI (COG0301), ThiG (COG2022), ThiM (COG2145), ThiR (COG1992)

Pathway or system: Thiamine biosynthesis.
